Guanine degradation in Elsinoe batatas

Class: Purine metabolism. Proteins placed by automatic annotation (unreviewed entries).

Sub-pathway: xanthine from guanine
Step 1 of 1: guanine deaminase (EC 3.5.4.3). Genes: KVT40_005884 (A0A8K0PIS0)
  guanine + H2O + H(+) = xanthine + NH4(+) [RHEA:14665]
